Organism: Alkalihalobacillus alcalophilus ATCC 27647 = CGMCC 1.3604. Proteins placed by automatic annotation (unreviewed entries).

Member: glycerol-3-phosphate dehydrogenase [NAD(P)(+)] (EC 1.1.1.94); glycerol-3-phosphate dehydrogenase (NAD(+)) (EC 1.1.1.8). Genes: gpsA (BALCAV_0200440, A0A094WSV7)
  sn-glycerol 3-phosphate + NAD(+) = dihydroxyacetone phosphate + NADH + H(+) [RHEA:11092]
  sn-glycerol 3-phosphate + NADP(+) = dihydroxyacetone phosphate + NADPH + H(+) [RHEA:11096]
Member: heptaprenylglyceryl phosphate synthase (EC 2.5.1.n9). Genes: pcrB (BALCAV_0217415, A0A094XBW2)
  sn-glycerol 1-phosphate + all-trans-heptaprenyl diphosphate = 3-heptaprenyl-sn-glycero-1-phosphate + diphosphate [RHEA:33495]

Pathway: glycerophospholipid metabolism (membrane lipid metabolism) in Alkalihalobacillus alcalophilus ATCC 27647 = CGMCC 1.3604.
